One subsystem of EMBL GEMs Bacillus panaciterrae DSM 19096, a genome-scale metabolic model of Bacillus panaciterrae DSM 19096: 4 reactions and 10 genes.
The model file names no subsystems; reactions are grouped by the subsystem or pathway that their identifiers have in BiGG, VMH, KEGG or MetaCyc, so a group may be only a fragment of its pathway.

reaction | equation | compartment | EC | gene rule | PMID
FMN reductase  NADPH dependent | FMN + H+ + NADPH -> NADP+ + Flavin mononucleotide reduced | cytosol | - | WP_028402241.1 | -
Menaquinol oxidase  71 protons | 2 H+ [cytosol] + 0.5 O2 [cytosol] + Menaquinol 7 [cytosol] -> H2O [cytosol] + 2 H+ [extracellular space] + Menaquinone 7 [cytosol] | several | - | WP_028401465.1 and WP_028401466.1 | -
NADH dehydrogenase  Menaquinone 7  no proton | H+ + NADH + Menaquinone 7 -> NAD+ + Menaquinol 7 | cytosol | - | WP_028401117.1 or WP_028401401.1 or WP_028401547.1 | -
Menauinol oxidase  72 protons | 4 H+ [cytosol] + 0.5 O2 [cytosol] + Menaquinol 7 [cytosol] -> H2O [cytosol] + 4 H+ [extracellular space] + Menaquinone 7 [cytosol] | several | - | WP_028401096.1 and WP_028401097.1 and WP_028401098.1 and WP_028401099.1 | -

Subsystem: Membrane bioenergetics